Organism: Sediminibacterium TEGAF015, genome GCF_025997995.1 (Bacteroidota); 5 of 6 orthologous groups of one pathway present.

- GdhA, Glutamate dehydrogenase (COG0334; EC 1.4.1.2;EC 1.4.1.4): TEGAF0_RS05620 (WP_264900742.1, 473 aa)
  L-glutamate + NAD(+) + H2O = 2-oxoglutarate + NH4(+) + NADH + H(+); L-glutamate + NADP(+) + H2O = 2-oxoglutarate + NH4(+) + NADPH + H(+)
- GltB1, Glutamate synthase domain 1 (COG0067; EC 1.4.1.13): TEGAF0_RS04870 (WP_264900523.1, 1508 aa)
  2 L-glutamate + NADP(+) = L-glutamine + 2-oxoglutarate + NADPH + H(+)
- GltB2, Glutamate synthase domain 2 (COG0069; EC 1.4.1.13): TEGAF0_RS04870 (WP_264900523.1, 1508 aa)
  2 L-glutamate + NADP(+) = L-glutamine + 2-oxoglutarate + NADPH + H(+)
- GltB3, Glutamate synthase domain 3 (COG0070; EC 1.4.1.13): TEGAF0_RS04870 (WP_264900523.1, 1508 aa)
  2 L-glutamate + NADP(+) = L-glutamine + 2-oxoglutarate + NADPH + H(+)
- GltD, NADPH-dependent glutamate synthase small chain (COG0493; EC 1.4.1.13): TEGAF0_RS04875 (WP_264900524.1, 480 aa)
  2 L-glutamate + NADP(+) = L-glutamine + 2-oxoglutarate + NADPH + H(+)
Not found in this genome: GlnA (COG0174)

Pathway or system: Glutamine biosynthesis.
